One subsystem of cokagem C.okamuranus carotenoid curated, a genome-scale metabolic model of Cladosiphon okamuranus: 3 reactions and 3 genes.

1. UDPgalactose:myo-inositol 1-alpha-D-galactosyltransferase
   myo-inositol + UDP-α-D-galactose => H+ + galactinol + UDP  (cytosol)
   Genes: g14712.t1

2. 1-alpha-D-Galactosyl-myo-inositol:raffinose galactosyltransferase
   galactinol + raffinose <=> myo-inositol + stachyose  (cytosol)
   Genes: (g9496.t1) or (g7654.t1)

3. raffinose synthase
   galactinol + sucrose => myo-inositol + raffinose  (cytosol)
   Genes: (g7654.t1) or (g9496.t1)

Subsystem: stachyose biosynthesis